FMN biosynthesis in Microbacterium saccharophilum

Class: Cofactor biosynthesis. Proteins placed by automatic annotation (unreviewed entries).

Sub-pathway: FMN from riboflavin (ATP route)
Step 1 of 1: riboflavin kinase (EC 2.7.1.26); FAD synthase (EC 2.7.7.2). Genes: FVP74_10125 (A0A5C8HZ87)
  riboflavin + ATP = FMN + ADP + H(+) [RHEA:14357]
  FMN + ATP + H(+) = FAD + diphosphate [RHEA:17237]
